L-arginine biosynthesis in Rubrimonas cliftonensis

Class: Amino-acid biosynthesis. Proteins placed by automatic annotation (unreviewed entries).

Sub-pathway: N(2)-acetyl-L-ornithine from L-glutamate
Step 1 of 4: amino-acid N-acetyltransferase (EC 2.3.1.1); glutamate N-acetyltransferase (EC 2.3.1.35). Genes: argJ (SAMN05444370_10495, A0A1H4A786)
  L-glutamate + acetyl-CoA = N-acetyl-L-glutamate + CoA + H(+) [RHEA:24292]
  N(2)-acetyl-L-ornithine + L-glutamate = N-acetyl-L-glutamate + L-ornithine [RHEA:15349]
Step 2 of 4: acetylglutamate kinase (EC 2.7.2.8). Genes: argB (SAMN05444370_10650, A0A1H4BUK1)
  N-acetyl-L-glutamate + ATP = N-acetyl-L-glutamyl 5-phosphate + ADP [RHEA:14629]
Step 3 of 4: N-acetyl-gamma-glutamyl-phosphate reductase (EC 1.2.1.38). Genes: argC (SAMN05444370_101388, A0A1H3VZN6)
  N-acetyl-L-glutamate 5-semialdehyde + phosphate + NADP(+) = N-acetyl-L-glutamyl 5-phosphate + NADPH + H(+) [RHEA:21588]
Step 4 of 4: acetylornithine transaminase (EC 2.6.1.11). Genes: argD (SAMN05444370_10644, A0A1H4BV08)
  N(2)-acetyl-L-ornithine + 2-oxoglutarate = N-acetyl-L-glutamate 5-semialdehyde + L-glutamate [RHEA:18049]

Sub-pathway: carbamoyl phosphate from bicarbonate
Step 1 of 1: carbamoyl-phosphate synthase (glutamine-hydrolyzing) (EC 6.3.5.5). Genes: carA (SAMN05444370_102268, A0A1H3X6N5)
  hydrogencarbonate + L-glutamine + 2 ATP + H2O = carbamoyl phosphate + L-glutamate + 2 ADP + phosphate + 2 H(+) [RHEA:18633]
  L-glutamine + H2O = L-glutamate + NH4(+) [RHEA:15889]
Step 1 of 1: carbamoyl-phosphate synthase (glutamine-hydrolyzing) (EC 6.3.5.5); carbamoyl-phosphate synthase (ammonia) (EC 6.3.4.16). Genes: carB (SAMN05444370_111115, A0A1H4DYV8)
  hydrogencarbonate + L-glutamine + 2 ATP + H2O = carbamoyl phosphate + L-glutamate + 2 ADP + phosphate + 2 H(+) [RHEA:18633]
  hydrogencarbonate + NH4(+) + 2 ATP = carbamoyl phosphate + 2 ADP + phosphate + 2 H(+) [RHEA:18029]

Sub-pathway: L-arginine from L-ornithine and carbamoyl phosphate
Step 2 of 3: argininosuccinate synthase (EC 6.3.4.5). Genes: argG (SAMN05444370_104111, A0A1H4A8Y2)
  L-citrulline + L-aspartate + ATP = 2-(N(omega)-L-arginino)succinate + AMP + diphosphate + H(+) [RHEA:10932]
Step 3 of 3: argininosuccinate lyase (EC 4.3.2.1). Genes: argH (SAMN05444370_11064, A0A1H4DJI5)
  2-(N(omega)-L-arginino)succinate = fumarate + L-arginine [RHEA:24020]
